AGORA2 Turicibacter sanguinis ERR2221386: Alanine and aspartate metabolism
Organism: Turicibacter sanguinis ERR2221386
6 reactions and 7 genes.

1. Alanine Racemase, EC 5.1.1.1
   L-alanine <-> D-alanine  (cytosol)
   Genes: ERR2221386.contigs.RAST.CDS.588

2. D-alanine--D-alanine ligase (EC 6.3.2.4)
   2 D-alanine + ATP -> ADP + D-Alanyl-D-alanine + proton + hydrogenphosphate  (cytosol)

3. Asparagine Synthase (Glutamine-Hydrolysing), EC 6.3.5.4
   L-aspartate + ATP + L-glutamine + Water -> AMP + L-asparagine + L-glutamate + proton + Diphosphate  (cytosol)
   Genes: ERR2221386.contigs.RAST.CDS.1490

4. L-Asparagine Amidohydrolase / Cyanoamino Acid Metabolism / Nitrogen Metabolism Ec:3.5.1.1 Ec:3.5.1.38
   L-asparagine + Water -> L-aspartate + Ammonium  (cytosol)
   Genes: ERR2221386.contigs.RAST.CDS.1493 or ERR2221386.contigs.RAST.CDS.2610

5. asparagine synthetase, EC 6.3.1.1
   L-aspartate + ATP + Ammonium -> AMP + L-asparagine + proton + Diphosphate  (cytosol)
   Genes: ERR2221386.contigs.RAST.CDS.1465

6. Aspartate Transaminase, EC 2.6.1.1
   2-Oxoglutarate + L-aspartate <-> L-glutamate + Oxaloacetate  (cytosol)
   Genes: ERR2221386.contigs.RAST.CDS.437 or ERR2221386.contigs.RAST.CDS.1608

Genes: ERR2221386.contigs.RAST.CDS.588, ERR2221386.contigs.RAST.CDS.1490, ERR2221386.contigs.RAST.CDS.1465, ERR2221386.contigs.RAST.CDS.437, ERR2221386.contigs.RAST.CDS.1608, ERR2221386.contigs.RAST.CDS.1493, ERR2221386.contigs.RAST.CDS.2610